L-kynurenine degradation in Arthrobacter glacialis

Class: Amino-acid degradation. Proteins placed by automatic annotation (unreviewed entries).

Sub-pathway: L-alanine and anthranilate from L-kynurenine
Step 1 of 1: kynureninase (EC 3.7.1.3). Genes: kynU (CVS27_07230, A0A2S3ZYR6)
  L-kynurenine + H2O = anthranilate + L-alanine + H(+) [RHEA:16813]
  3-hydroxy-L-kynurenine + H2O = 3-hydroxyanthranilate + L-alanine + H(+) [RHEA:25143]
